# Pantothenate and CoA biosynthesis - Cucurbita pepo subsp. pepo (vegetable marrow)
KEGG pathway cpep00770
Organism: Cucurbita pepo subsp. pepo (vegetable marrow) (Eukaryotes > Plants > Eudicots > Cucumber family)
Derived from the reference map by orthology, which does not show that the pathway is active here.
Class: Metabolism > Metabolism of cofactors and vitamins

## Coenzyme A biosynthesis, pantothenate => CoA (module M00120, complete in this genome)
1) Pantothenate => D-4'-Phosphopantothenate. ATP + Pantothenate <=> ADP + D-4'-Phosphopantothenate (R03018, EC 2.7.1.33). Catalysed by type II pantothenate kinase: PANK1 (111801884).
2) D-4'-Phosphopantothenate => (R)-4'-Phosphopantothenoyl-L-cysteine. ATP + D-4'-Phosphopantothenate + L-Cysteine <=> AMP + Diphosphate + (R)-4'-Phosphopantothenoyl-L-cysteine (R04230, EC 6.3.2.51). Catalysed by phosphopantothenate---cysteine ligase (ATP): 111798026.
3) (R)-4'-Phosphopantothenoyl-L-cysteine => Pantetheine 4'-phosphate. (R)-4'-Phosphopantothenoyl-L-cysteine <=> Pantetheine 4'-phosphate + CO2 (R03269, EC 4.1.1.36). Catalysed by phosphopantothenoylcysteine decarboxylase: 111783460, 111779845, 111793852, 111802579.
4) Pantetheine 4'-phosphate <=> Dephospho-CoA. ATP + Pantetheine 4'-phosphate <=> Diphosphate + Dephospho-CoA (R03035, EC 2.7.7.3). Catalysed by pantetheine-phosphate adenylyltransferase: COAD (111800450).
5) Dephospho-CoA => CoA. ATP + Dephospho-CoA <=> ADP + CoA (R00130, EC 2.7.1.24). Catalysed by dephospho-CoA kinase: ATCOAE (111788952).

## Pyrimidine degradation, uracil => beta-alanine, thymine => 3-aminoisobutanoate (module M00046, complete in this genome)
1) Uracil <=> 5,6-Dihydrouracil. 5,6-Dihydrouracil + NADP+ <=> Uracil + NADPH + H+ (R00978, EC 1.3.1.2). Catalysed by dihydropyrimidine dehydrogenase (NADP+): 111783149, 111802736.
2) 5,6-Dihydrouracil => 3-Ureidopropionate. 5,6-Dihydrouracil + H2O <=> 3-Ureidopropionate (R02269, EC 3.5.2.2). Catalysed by dihydropyrimidinase: PYD2 (111795042).
3) 3-Ureidopropionate => beta-Alanine. 3-Ureidopropionate + H2O <=> beta-Alanine + CO2 + Ammonia (R00905, EC 3.5.1.6). Catalysed by beta-ureidopropionase: 111793004, BETA-UP (111811333).
4) New starting compound: Thymine => (R)-5,6-Dihydrothymine. (R)-5,6-Dihydrothymine + NADP+ <=> Thymine + NADPH + H+ (R01415, EC 1.3.1.2). Catalysed by dihydropyrimidine dehydrogenase (NADP+): 111783149, 111802736.
5) (R)-5,6-Dihydrothymine => (R)-3-Ureidoisobutyrate. (R)-5,6-Dihydrothymine + H2O <=> (R)-3-Ureidoisobutyrate (R03055, EC 3.5.2.2). Catalysed by dihydropyrimidinase: PYD2.
6) (R)-3-Ureidoisobutyrate => (R)-3-Amino-2-methylpropanoate. (R)-3-Ureidoisobutyrate + H2O <=> (R)-3-Amino-2-methylpropanoate + CO2 + Ammonia (R04666, EC 3.5.1.6). Catalysed by beta-ureidopropionase: 111793004, BETA-UP.

## Pantothenate biosynthesis, 2-oxoisovalerate/spermine => pantothenate (module M00913, partly present)
1) 3-Methyl-2-oxobutanoic acid => 2-Dehydropantoate. 5,10-Methylenetetrahydrofolate + 3-Methyl-2-oxobutanoic acid + H2O <=> Tetrahydrofolate + 2-Dehydropantoate (R01226, EC 2.1.2.11). Catalysed by 3-methyl-2-oxobutanoate hydroxymethyltransferase: 111806561.
2) 2-Dehydropantoate <=> (R)-Pantoate. Reaction R02472. No gene is listed for this step.
3) New starting compound: Spermine => 3-Aminopropanal. Spermine + Oxygen + H2O <=> Spermidine + 3-Aminopropanal + Hydrogen peroxide (R09076, EC 1.5.3.17). Catalysed by polyamine oxidase: 111788589, 111810933, 111797083.
4) 3-Aminopropanal => beta-Alanine. 3-Aminopropanal + NAD+ + H2O <=> beta-Alanine + NADH + H+ (R00904, EC 1.2.1.3). Catalysed by aldehyde dehydrogenase (NAD+): 111798692, 111794107, ALDH3F1 (111809857), 111794737, 111796560, 111797007, 111805898, 111789311.
5) (R)-Pantoate + beta-Alanine => Pantothenate. ATP + (R)-Pantoate + beta-Alanine <=> AMP + Diphosphate + Pantothenate (R02473, EC 6.3.2.1). Catalysed by pantoate--beta-alanine ligase: 111795304, 111811423.

## Further reactions
- L-Valine <=> 3-Methyl-2-oxobutanoic acid. L-Valine + 2-Oxoglutarate <=> 3-Methyl-2-oxobutanoic acid + L-Glutamate (R01214, EC 2.6.1.42). Catalysed by branched-chain amino acid aminotransferase: 111781170, 111784718, 111806144, 111798920, 111803158.
- Pantetheine 4'-phosphate <=> Dephospho-CoA. Dephospho-CoA + H2O <=> Pantetheine 4'-phosphate + AMP (R03036, EC 3.6.1.9). Catalysed by ectonucleotide pyrophosphatase/phosphodiesterase family member 1/3: 111805643.
- CoA + Apo-[acyl-carrier protein] => Acyl-carrier protein + Adenosine 3',5'-bisphosphate. CoA + Apo-[acyl-carrier protein] <=> Adenosine 3',5'-bisphosphate + Acyl-carrier protein (R01625, EC 2.7.8.-). Catalysed by 4'-phosphopantetheinyl transferase: 111778492, 111802276.
- Pyruvate => (S)-2-Acetolactate. (S)-2-Acetolactate + CO2 <=> 2 Pyruvate (R00226, EC 2.2.1.6). Catalysed by acetolactate synthase I/II/III large subunit: 111780023, 111793560; acetolactate synthase I/III small subunit: 111784080, 111779695, 111811947.
- (S)-2-Acetolactate => (R)-2,3-Dihydroxy-3-methylbutanoate. (R)-2,3-Dihydroxy-3-methylbutanoate + NADP+ <=> (S)-2-Acetolactate + NADPH + H+ (R04439, EC 1.1.1.86). Catalysed by ketol-acid reductoisomerase: 111811454, 111793256.
- (R)-2,3-Dihydroxy-3-methylbutanoate => 3-Methyl-2-oxobutanoic acid. (R)-2,3-Dihydroxy-3-methylbutanoate <=> 3-Methyl-2-oxobutanoic acid + H2O (R04441, EC 4.2.1.9). Catalysed by dihydroxy-acid dehydratase: 111791403, 111799591.
- Pantetheine => Pantetheine 4'-phosphate. ATP + Pantetheine <=> ADP + Pantetheine 4'-phosphate (R02971, EC 2.7.1.33). Catalysed by type II pantothenate kinase: PANK1.
- N-((R)-Pantothenoyl)-L-cysteine => (R)-4'-Phosphopantothenoyl-L-cysteine. ATP + N-((R)-Pantothenoyl)-L-cysteine <=> ADP + (R)-4'-Phosphopantothenoyl-L-cysteine (R04391, EC 2.7.1.33). Catalysed by type II pantothenate kinase: PANK1.

## Modules complete in this genome
- Valine/isoleucine biosynthesis, pyruvate => valine / 2-oxobutanoate => isoleucine (M00019)
- Pyrimidine degradation, uracil => beta-alanine, thymine => 3-aminoisobutanoate (M00046)
- Coenzyme A biosynthesis, pantothenate => CoA (M00120)
